# Lipid metabolism > fatty acid biosynthesis

Organism: Capsicum annuum
Source: MapMan bin assignment (PLAZA 5.0)

Lipid metabolism > fatty acid biosynthesis > citrate shuttle (21):
- CAN.G1046.4
- CAN.G1143.8
- CAN.G1186.19
- CAN.G1346.1
- CAN.G1374.13
- CAN.G1805.2
- CAN.G1834.4
- CAN.G1978.4
- CAN.G20.24
- CAN.G244.11
- CAN.G3481.1
- CAN.G446.9
- CAN.G484.62
- CAN.G507.14
- CAN.G514.4
- CAN.G567.42
- CAN.G602.12
- CAN.G695.5
- CAN.G792.31
- CAN.G899.19
- CAN.G945.1

Lipid metabolism > fatty acid biosynthesis > acetyl-CoA generation (14):
- CAN.G381.3
- CAN.G1715.13
- CAN.G880.3
- CAN.G749.13
- CAN.G473.168
- CAN.G799.3
- CAN.G68.10
- CAN.G606.77
- CAN.G342.3
- CAN.G23.21
- CAN.G108.4
- CAN.G656.25
- CAN.G57.3
- CAN.G1591.4

Lipid metabolism > fatty acid biosynthesis > acetyl-CoA carboxylation (9):
CAN.G1478.9 CAN.G1693.6 CAN.G17.3 CAN.G1921.7 CAN.G282.42 CAN.G284.8 CAN.G395.48 CAN.G587.39 CAN.G78.49

Lipid metabolism > fatty acid biosynthesis > plastidial fatty acid synthase (ptFAS) system (25):
- CAN.G567.22
- CAN.G1155.12
- CAN.G285.10
- CAN.G1046.6
- CAN.G732.12
- CAN.G843.27
- CAN.G523.83
- CAN.G567.19
- CAN.G530.5
- CAN.G530.6
- CAN.G1161.27
- CAN.G732.11
- CAN.G713.27
- CAN.G732.26
- CAN.G816.16
- CAN.G650.48
- CAN.G362.26
- CAN.G256.7
- CAN.G52.9
- CAN.G874.3
- CAN.G862.35
- CAN.G223.5
- CAN.G352.46
- CAN.G649.7
- CAN.G362.29

Lipid metabolism > fatty acid biosynthesis > mitochondrial fatty acid synthase (mtFAS) system (14):
- CAN.G1186.31
- CAN.G144.4
- CAN.G2109.1
- CAN.G397.66
- CAN.G438.32
- CAN.G676.41
- CAN.G741.31
- CAN.G756.15
- CAN.G784.5
- CAN.G84.23
- CAN.G84.24
- CAN.G84.25
- CAN.G843.27
- CAN.G911.42

Lipid metabolism > fatty acid biosynthesis > endoplasmic reticulum-localized fatty acid elongase (FAE) system (36):
CAN.G1013.24 CAN.G1155.24 CAN.G1162.2 CAN.G1226.24 CAN.G1289.4 CAN.G153.10 CAN.G1577.10 CAN.G1577.21 CAN.G199.39 CAN.G211.9 CAN.G241.24 CAN.G26.51 CAN.G277.3 CAN.G326.17 CAN.G348.14 CAN.G350.35 CAN.G460.3 CAN.G473.44 CAN.G49.10 CAN.G497.1 CAN.G525.29 CAN.G537.5 CAN.G57.24 CAN.G605.6 CAN.G610.89
CAN.G610.90 CAN.G625.9 CAN.G638.81 CAN.G638.82 CAN.G713.6 CAN.G731.3 CAN.G731.6 CAN.G749.26 CAN.G771.11 CAN.G950.11 CAN.G964.3

Lipid metabolism > fatty acid biosynthesis > fatty acid desaturation (38):
- CAN.G103.21
- CAN.G1045.51
- CAN.G1054.21
- CAN.G115.10
- CAN.G12.10
- CAN.G1213.1
- CAN.G1272.3
- CAN.G1279.3
- CAN.G128.141
- CAN.G136.2
- CAN.G1424.13
- CAN.G1559.2
- CAN.G17.1
- CAN.G321.4
- CAN.G337.115
- CAN.G362.33
- CAN.G373.5
- CAN.G407.81
- CAN.G414.10
- CAN.G481.67
- CAN.G575.24
- CAN.G575.26
- CAN.G575.27
- CAN.G575.28
- CAN.G575.29
- CAN.G575.30
- CAN.G575.31
- CAN.G575.34
- CAN.G575.35
- CAN.G575.36
- CAN.G575.37
- CAN.G575.38
- CAN.G575.39
- CAN.G707.22
- CAN.G767.45
- CAN.G771.78
- CAN.G771.79
- CAN.G833.3

Identifier: 5.1
Parent bin: Lipid metabolism
Child terms with annotated genes: Lipid metabolism > fatty acid biosynthesis > citrate shuttle (21); Lipid metabolism > fatty acid biosynthesis > acetyl-CoA generation (14); Lipid metabolism > fatty acid biosynthesis > acetyl-CoA carboxylation (9); Lipid metabolism > fatty acid biosynthesis > plastidial fatty acid synthase (ptFAS) system (25); Lipid metabolism > fatty acid biosynthesis > mitochondrial fatty acid synthase (mtFAS) system (14); Lipid metabolism > fatty acid biosynthesis > endoplasmic reticulum-localized fatty acid elongase (FAE) system (36); Lipid metabolism > fatty acid biosynthesis > fatty acid desaturation (38)
